Organism: Hordeum vulgare
Source: MapMan bin assignment (PLAZA 5.0)

Genes assigned to this bin (1):
- Horvu_MOREX_1H01G397400

MapMan bin: DNA damage response > nucleotide excision repair (NER) > multi-functional TFIIh complex > CAK kinase module > cyclin-dependent kinase subunit
Identifier: 14.6.3.1.3
Parent bin: DNA damage response > nucleotide excision repair (NER) > multi-functional TFIIh complex > CAK kinase module
